# Protein biosynthesis > aminoacyl-tRNA synthetase activities > cysteine-tRNA ligase

Organism: Vaccinium macrocarpon
Source: MapMan bin assignment (PLAZA 5.0)

Genes assigned to this bin (6):
- vmacro21309
- vmacro23399
- vmacro11194
- vmacro21346
- vmacro20722
- vmacro10575

Identifier: 17.2.5
Parent bin: Protein biosynthesis > aminoacyl-tRNA synthetase activities
